Organism: Cnuibacter physcomitrellae XAT, genome GCF_002096055.1 (Actinomycetota); 20 of 21 orthologous groups of one pathway present.

- RpsA, Ribosomal protein S1 (COG0539): B5808_RS09160 (WP_085019506.1, 481 aa)
- RpsB, Ribosomal protein S2 (COG0052): B5808_RS06130 (WP_085021377.1, 338 aa)
- RpsC, Ribosomal protein S3 (COG0092): B5808_RS04715 (WP_085018741.1, 253 aa)
- RpsD, Ribosomal protein S4 or related protein (COG0522): B5808_RS09445 (WP_085019558.1, 209 aa)
- RpsE, Ribosomal protein S5 (COG0098): B5808_RS04765 (WP_276328905.1, 218 aa)
- RpsF, Ribosomal protein S6 (COG0360): B5808_RS18950 (WP_085021210.1, 130 aa)
- RpsG, Ribosomal protein S7 (COG0049): B5808_RS04620 (WP_085018726.1, 156 aa)
- RpsH, Ribosomal protein S8 (COG0096): B5808_RS04750 (WP_085018748.1, 132 aa)
- RpsI, Ribosomal protein S9 (COG0103): B5808_RS04880 (WP_085018770.1, 161 aa)
- RpsJ, Ribosomal protein S10 (COG0051): B5808_RS04680 (WP_085018734.1, 102 aa)
- RpsK, Ribosomal protein S11 (COG0100): B5808_RS04855 (WP_022896808.1, 132 aa)
- RpsL, Ribosomal protein S12 (COG0048): B5808_RS04615 (WP_011186743.1, 124 aa)
- RpsM, Ribosomal protein S13 (COG0099): B5808_RS04850 (WP_085018766.1, 125 aa)
- RpsN, Ribosomal protein S14 (COG0199): B5808_RS18810 (WP_085021185.1, 101 aa)
- RpsO, Ribosomal protein S15P/S13E (COG0184): B5808_RS10180 (WP_085019689.1, 89 aa)
- RpsP, Ribosomal protein S16 (COG0228): B5808_RS06045 (WP_085018966.1, 145 aa)
- RpsQ, Ribosomal protein S17 (COG0186): B5808_RS04730 (WP_085018744.1, 107 aa)
- RpsR, Ribosomal protein S18 (COG0238): B5808_RS18940 (WP_085021208.1, 87 aa)
- RpsS, Ribosomal protein S19 (COG0185): B5808_RS04705 (WP_085018739.1, 93 aa)
- RpsT, Ribosomal protein S20 (COG0268): B5808_RS06695 (WP_085019074.1, 86 aa)
Not found in this genome: RpsU (COG0828)

Pathway or system: Ribosome 30S subunit.
